Organism: Rattus norvegicus (translated from human by orthology)
Modification: phosphorylation
Evidence: text mining, prediction, high-throughput screens or automatic expansion of pathway diagrams; not curated as such by hand; the effect may be indirect

Proteins and sites reported downstream:
1. Gsk3b: Ser9 [Sparser; PMID 21996745]

Upstream protein: Lmtk2